MapMan bin: Coenzyme metabolism > tetrahydrofolate metabolism > p-aminobenzoate biosynthesis > aminodeoxychorismate synthase
Species: Glycine max
Database: MapMan bin assignment (PLAZA 5.0)
Identifier: 7.5.1.1
Parent bin: Coenzyme metabolism > tetrahydrofolate metabolism > p-aminobenzoate biosynthesis

Genes assigned to this bin (2):
- LOC100817174 (aminodeoxychorismate synthase, chloroplastic)
- LOC100804116 (aminodeoxychorismate synthase, chloroplastic)
